LPS core biosynthesis in Cupriavidus cauae

Class: Bacterial outer membrane biogenesis. Proteins placed by automatic annotation (unreviewed entries).

Member: lipid IVA 3-deoxy-D-manno-octulosonic acid transferase (EC 2.4.99.12). Genes: F1599_20910 (A0A5M8A6G7)
  lipid IVA (E. coli) + CMP-3-deoxy-beta-D-manno-octulosonate = alpha-Kdo-(2->6)-lipid IVA (E. coli) + CMP + H(+) [RHEA:28066]
